A KEGG organism pathway
Organism: Shewanella denitrificans (Prokaryotes > Bacteria > other Gammaproteobacteria > Shewanella)
The steps and any description are KEGG's general ones. This genome's genes are matched to them by orthology.

## Reactions
* di-trans,poly-cis-Undecaprenyl diphosphate => di-trans,poly-cis-Undecaprenyl phosphate. di-trans,poly-cis-Undecaprenyl diphosphate + H2O <=> di-trans,poly-cis-Undecaprenyl phosphate + Orthophosphate (R05627, EC 3.6.1.27). Catalysed by undecaprenyl-diphosphatase: Sden_2826; undecaprenyl-diphosphatase: Sden_0465.
* UDP-N-acetyl-alpha-D-glucosamine => UDP-2-acetamido-4-dehydro-2,6-dideoxyglucose. UDP-N-acetyl-alpha-D-glucosamine <=> UDP-2-acetamido-4-dehydro-2,6-dideoxyglucose + H2O (R10266, EC 4.2.1.135). Catalysed by UDP-N-acetylglucosamine 4,6-dehydratase: Sden_2645.

This pathway is Teichoic acid biosynthesis - Shewanella denitrificans.
KEGG pathway sdn00552
Class: Metabolism > Glycan biosynthesis and metabolism

Teichoic acids (TAs) are a class of cell surface glycopolymers found in the cell wall of Gram-positive bacteria. They are anionic polymers consisting of glycerol phosphate (GroP) or ribitol phosphate (RboP) repeat units linked by phosphodiester bonds. There are two types of teichoic acids: wall teichoic acid (WTA), which is attached to peptidoglycan by a disaccharide linkage unit, and lipoteichoic acid (LTA), which is attached to the plasma membrane by the Glc-DAG anchor. The repat units of both WTA and LTA may further be modified by glycosyl residues and/or D-alanine esters, generating structural variations.
